# Amino acid metabolism > shikimate group amino acid biosynthesis > phenylalanine and tyrosine > arogenate dehydratase (ADT)

Organism: Beta vulgaris subsp. vulgaris
Source: MapMan bin assignment (MapMan store resource 534)

Genes assigned to this bin (4):
bv8_186040_icfy, bv9_207420_eind, bv9_207480_tipq, bv9_211170_yzax

Identifier: 4.5.2.4
Parent bin: Amino acid metabolism > shikimate group amino acid biosynthesis > phenylalanine and tyrosine
